Organism: Dyella monticola. Proteins placed by automatic annotation (unreviewed entries).

Sub-pathway: 1-deoxy-D-xylulose 5-phosphate from D-glyceraldehyde 3-phosphate and pyruvate
Step 1 of 1: 1-deoxy-D-xylulose-5-phosphate synthase (EC 2.2.1.7). Genes: dxs (DWU98_01035, A0A370X8I4)
  D-glyceraldehyde 3-phosphate + pyruvate + H(+) = 1-deoxy-D-xylulose 5-phosphate + CO2 [RHEA:12605]

Pathway: 1-deoxy-D-xylulose 5-phosphate biosynthesis (metabolic intermediate biosynthesis) in Dyella monticola.
